MapMan bin: DNA damage response > homologous recombination repair (HR) > exonuclease (EXO1)
Species: Spirodela polyrhiza
Database: MapMan bin assignment (PLAZA 5.0)
Identifier: 14.3.4
Parent bin: DNA damage response > homologous recombination repair (HR)

Genes assigned to this bin (2):
- Spipo14G0040000
- Spipo3G0058200
